Organism: Solitalea longa. Proteins placed by automatic annotation (unreviewed entries).

Other members. Genes: C3K47_04350 (A0A2S5A636)

Pathway: nitrate reduction (assimilation) (nitrogen metabolism) in Solitalea longa.
